DNA damage response > homologous recombination repair (HR) > BRCC DNA-damage response complex > component BRCC45
Punica granatum, MapMan bin assignment (PLAZA 5.0)

Identifier: 14.3.2.3
Parent bin: DNA damage response > homologous recombination repair (HR) > BRCC DNA-damage response complex

Genes assigned to this bin (1):
- PGR083G2660
